MapMan bin: Cell wall organisation > cell wall proteins > hydroxyproline-rich glycoprotein activities > arabinogalactan-protein activities > Xylogen-type arabinogalactan protein (XYP/XYLP)
Species: Dioscorea dumetorum
Database: MapMan bin assignment (PLAZA 5.0)
Identifier: 21.4.1.1.4
Parent bin: Cell wall organisation > cell wall proteins > hydroxyproline-rich glycoprotein activities > arabinogalactan-protein activities

Genes assigned to this bin (12):
- DDU376G0024
- DDU376G0033
- DDU157G0013
- DDU521G0371
- DDU066G0033
- DDU550G0296
- DDU066G0010
- DDU693G0890
- DDU619G0017
- DDU693G0880
- DDU509G0197
- DDU049G0217
